Lipid metabolism > sphingolipid biosynthesis > ceramide synthase (LOH)
Panicum hallii, MapMan bin assignment (PLAZA 5.0)

Identifier: 5.4.6
Parent bin: Lipid metabolism > sphingolipid biosynthesis

Genes assigned to this bin (4):
Pahal.9G522100, Pahal.1G283500, Pahal.1G394800, Pahal.2G247400
